L-valine biosynthesis in Fuscovulum blasticum DSM 2131

Class: Amino-acid biosynthesis. Proteins placed by automatic annotation (unreviewed entries).

Sub-pathway: L-valine from pyruvate
Step 1 of 4: acetolactate synthase (EC 2.2.1.6). Genes: C5F44_07810 (A0A2T4J9W8), C5F44_07815 (A0A2T4J9X4)
  2 pyruvate + H(+) = (2S)-2-acetolactate + CO2 [RHEA:25249]
Step 2 of 4: ketol-acid reductoisomerase (NADP(+)) (EC 1.1.1.86); ketol-acid reductoisomerase [NAD(P)(+)] (EC 1.1.1.383). Genes: ilvC (C5F44_03005, A0A2T4JE22)
  (2R)-2,3-dihydroxy-3-methylbutanoate + NADP(+) = (2S)-2-acetolactate + NADPH + H(+) [RHEA:22068]
  (2R,3R)-2,3-dihydroxy-3-methylpentanoate + NADP(+) = (S)-2-ethyl-2-hydroxy-3-oxobutanoate + NADPH + H(+) [RHEA:13493]
Step 3 of 4: dihydroxy-acid dehydratase (EC 4.2.1.9). Genes: ilvD (C5F44_09465, A0A2T4J9T5)
  (2R)-2,3-dihydroxy-3-methylbutanoate = 3-methyl-2-oxobutanoate + H2O [RHEA:24809]
  (2R,3R)-2,3-dihydroxy-3-methylpentanoate = (S)-3-methyl-2-oxopentanoate + H2O [RHEA:27694]
Step 4 of 4: branched-chain-amino-acid transaminase (EC 2.6.1.42). Genes: ilvE (C5F44_00150, A0A2T4JEU2)
  L-leucine + 2-oxoglutarate = 4-methyl-2-oxopentanoate + L-glutamate [RHEA:18321]
  L-valine + 2-oxoglutarate = 3-methyl-2-oxobutanoate + L-glutamate [RHEA:24813]
  L-isoleucine + 2-oxoglutarate = (S)-3-methyl-2-oxopentanoate + L-glutamate [RHEA:24801]
